Cytoskeleton organisation > microfilament network > actin-membrane compartment interaction > NET-type actin-membrane nexus protein families > actin-binding protein (NET1)
Cardamine hirsuta, MapMan bin assignment (PLAZA 5.0)

Identifier: 20.2.5.1.1
Parent bin: Cytoskeleton organisation > microfilament network > actin-membrane compartment interaction > NET-type actin-membrane nexus protein families

Genes assigned to this bin (4):
CARHR002430, CARHR098630, CARHR221290, CARHR251010
